Organism: Paraliobacillus ryukyuensis. Proteins placed by automatic annotation (unreviewed entries).

Sub-pathway: FMN from riboflavin (ATP route)
Step 1 of 1: riboflavin kinase (EC 2.7.1.26); FAD synthase (EC 2.7.7.2). Genes: DES48_105198 (A0A366E8D3), DES48_101498 (A0A366EHA5)
  riboflavin + ATP = FMN + ADP + H(+) [RHEA:14357]
  FMN + ATP + H(+) = FAD + diphosphate [RHEA:17237]

Pathway: FMN biosynthesis (cofactor biosynthesis) in Paraliobacillus ryukyuensis.
